Ergothioneine biosynthesis in Pseudofrankia inefficax

Class: Amino-acid biosynthesis. Proteins placed by automatic annotation (unreviewed entries).

Member: glutamate--cysteine ligase (EC 6.3.2.2). Genes: egtA (FraEuI1c_7152, E3IYP5), egtA (FraEuI1c_6653, E3JB02)
  L-cysteine + L-glutamate + ATP = gamma-L-glutamyl-L-cysteine + ADP + phosphate + H(+) [RHEA:13285]
Member: L-histidine N(alpha)-methyltransferase (EC 2.1.1.44). Genes: egtD (FraEuI1c_6654, E3JB03)
  L-histidine + 3 S-adenosyl-L-methionine = hercynine + 3 S-adenosyl-L-homocysteine + 3 H(+) [RHEA:38471]
Member: gamma-glutamyl hercynylcysteine S-oxide synthase (EC 1.14.99.50). Genes: egtB (FraEuI1c_7153, E3IYP6)
  gamma-L-glutamyl-L-cysteine + hercynine + O2 = gamma-L-glutamyl-hercynylcysteine S-oxide + H2O [RHEA:42672]
Member: gamma-glutamyl hercynylcysteine S-oxide hydrolase (EC 3.5.1.118). Genes: egtC (FraEuI1c_7154, E3IYP7)
  gamma-L-glutamyl-hercynylcysteine S-oxide + H2O = S-(hercyn-2-yl)-L-cysteine S-oxide + L-glutamate [RHEA:42684]
